A KEGG organism pathway
Organism: Dialister sp. UW_FK_DIAL1_1 (Prokaryotes > Bacteria > other Bacillota > Dialister)
Genes are placed on KEGG's reference pathway by orthology. The organism may not use every step.
Only part of this genome's gene assignments is listed here.

Reactions
* UDP-N-acetyl-alpha-D-glucosamine => UDP-N-acetyl-3-(1-carboxyvinyl)-D-glucosamine. Phosphoenolpyruvate + UDP-N-acetyl-alpha-D-glucosamine <=> UDP-N-acetyl-3-(1-carboxyvinyl)-D-glucosamine + Orthophosphate (R00660, EC 2.5.1.7). Catalysed by UDP-N-acetylglucosamine 1-carboxyvinyltransferase: murA (ACFWUL_05000).
* UDPMurNAc(oyl-L-Ala-D-gamma-Glu-L-Lys-D-Ala-D-Ala) + di-trans,poly-cis-Undecaprenyl phosphate => MurAc(oyl-L-Ala-D-gamma-Glu-L-Lys-D-Ala-D-Ala)-diphospho-undecaprenol. UDPMurNAc(oyl-L-Ala-D-gamma-Glu-L-Lys-D-Ala-D-Ala) + di-trans,poly-cis-Undecaprenyl phosphate <=> UMP + MurAc(oyl-L-Ala-D-gamma-Glu-L-Lys-D-Ala-D-Ala)-diphospho-undecaprenol (R05629, EC 2.7.8.13). Catalysed by phospho-N-acetylmuramoyl-pentapeptide-transferase: mraY (ACFWUL_05730).
* UDP-N-acetylmuramoyl-L-alanyl-D-glutamate => UDP-N-acetylmuramoyl-L-alanyl-gamma-D-glutamyl-meso-2,6-diaminopimelate. ATP + UDP-N-acetylmuramoyl-L-alanyl-D-glutamate + meso-2,6-Diaminoheptanedioate <=> ADP + Orthophosphate + UDP-N-acetylmuramoyl-L-alanyl-gamma-D-glutamyl-meso-2,6-diaminopimelate (R02788, EC 6.3.2.13). Catalysed by UDP-N-acetylmuramoyl-L-alanyl-D-glutamate--2,6-diaminopimelate ligase: murE (ACFWUL_05740).
* UDP-N-acetylmuramoyl-L-alanyl-D-glutamyl-6-carboxy-L-lysyl-D-alanyl-D-alanine + di-trans,poly-cis-Undecaprenyl phosphate => Undecaprenyl-diphospho-N-acetylmuramoyl-L-alanyl-D-glutamyl-meso-2,6-diaminopimeloyl-D-alanyl-D-alanine. UDP-N-acetylmuramoyl-L-alanyl-D-glutamyl-6-carboxy-L-lysyl-D-alanyl-D-alanine + di-trans,poly-cis-Undecaprenyl phosphate <=> UMP + Undecaprenyl-diphospho-N-acetylmuramoyl-L-alanyl-D-glutamyl-meso-2,6-diaminopimeloyl-D-alanyl-D-alanine (R05630, EC 2.7.8.13). Catalysed by phospho-N-acetylmuramoyl-pentapeptide-transferase: mraY.
* di-trans,poly-cis-Undecaprenyl diphosphate => di-trans,poly-cis-Undecaprenyl phosphate. di-trans,poly-cis-Undecaprenyl diphosphate + H2O <=> di-trans,poly-cis-Undecaprenyl phosphate + Orthophosphate (R05627, EC 3.6.1.27). Catalysed by undecaprenyl-diphosphatase: uppP (ACFWUL_06110).

Other genes on the map
* ftsW (ACFWUL_03765): peptidoglycan glycosyltransferase [K03588; EC 2.4.99.28]
* ACFWUL_10320: 1A family penicillin-binding protein [K05366; EC 2.4.99.28, 3.4.16.4]
* rodA (ACFWUL_04495): peptidoglycan glycosyltransferase [K05837; EC 2.4.99.28]

The pathway described above: Peptidoglycan biosynthesis - Dialister sp. UW_FK_DIAL1_1
KEGG pathway diu00550
Class: Metabolism > Glycan biosynthesis and metabolism

Peptidoglycan is a macromolecule made of long aminosugar strands cross-linked by short peptides. It forms the cell wall in bacteria surrounding the cytoplasmic membrane. The glycan strands are typically comprised of repeating N-acetylglucosamine (GlcNAc) and N-acetylmuramic acid (MurNAc) disaccharides. Each MurNAc is linked to a peptide of three to five amino acid residues. Disaccharide subunits are first assembled on the cytoplasmic side of the bacterial membrane on a polyisoprenoid anchor (lipid I and II). Polymerization of disaccharide subunits by transglycosylases and cross-linking of glycan strands by transpeptidases occur on the other side of the membrane. Bacterial cell wall biosynthesis inhibitors form a major class of antibiotics.
